Regulon: GRMZM2G006578 targets
Species: Zea mays
Database: PlantRegMap
Family: bZIP
Method: promoter motif matches that lie in conserved elements or pass the FunTFBS conservation filter

Targets with a functional binding site (FunTFBS) (14):
GRMZM2G474119, GRMZM5G822098, GRMZM2G080521, GRMZM2G023650, GRMZM2G044884, GRMZM2G102497, GRMZM2G161560, GRMZM2G133629, GRMZM2G023237, GRMZM2G512386, GRMZM2G008290, GRMZM2G179138, GRMZM2G126749, GRMZM2G056357

Targets with a motif in a conserved element (40):
GRMZM2G178886, GRMZM2G043368, GRMZM2G452353, GRMZM2G404377, GRMZM2G051151, MIR159e, GRMZM2G480777, GRMZM2G147241, GRMZM2G095905, GRMZM2G432083, GRMZM2G001663, GRMZM5G844017, GRMZM2G150134, GRMZM2G115162, GRMZM2G343688, GRMZM2G166711, GRMZM5G854045, GRMZM2G037350, AC233871.1_FG008, AC202930.4_FG007, GRMZM2G078890, AC204530.4_FG003, GRMZM2G131440, GRMZM2G180825, GRMZM2G007715,
GRMZM2G061499, GRMZM2G173928, GRMZM2G098279, GRMZM2G305216, GRMZM2G121460, GRMZM2G171435, GRMZM2G135011, GRMZM2G475482, GRMZM2G307823, GRMZM2G023694, AC211276.4_FG008, GRMZM2G077356, GRMZM5G867518, GRMZM2G336533, GRMZM2G316256
